One subsystem of AGORA2 Pediococcus acidilactici ERR2221316, a genome-scale metabolic model of Pediococcus acidilactici ERR2221316, version 2.01: 4 reactions and 2 genes.
Reactions are grouped by the subsystem they have in other AGORA2 strains.

1. Dimethylallyltranstransferase, EC 2.5.1.1
   Dimethylallyl diphosphate + Isopentenyl diphosphate -> Geranyl diphosphate + Diphosphate  (cytoplasm)
   Genes: unknown genes and ERR2221316.contigs.RAST.CDS.1633 and unknown gene
   Rhea 22411; KEGG R01658; MetaNetX MNXR97512

2. Geranyltranstransferase, EC 2.5.1.10
   Geranyl diphosphate + Isopentenyl diphosphate -> Farnesyl diphosphate + Diphosphate  (cytoplasm)
   Genes: unknown genes and ERR2221316.contigs.RAST.CDS.1633 and unknown gene
   Rhea 19364; KEGG R02003; MetaNetX MNXR99634

3. Farnesyltranstransferase (Trans, Trans, Cis-Geranylgeranyl Diphosphate-Generating), EC 2.5.1.-
   Farnesyl diphosphate + Isopentenyl diphosphate -> Diphosphate + trans,trans,cis-Geranylgeranyl diphosphate  (cytoplasm)
   Genes: ERR2221316.contigs.RAST.CDS.1697
   MetaNetX MNXR99666

4. (R)-Mevalonate:NADP+ Oxidoreductase (Coa Acylating), EC 1.1.1.34
   CoA + (R)-mevalonate + 2 NADP+ <-> 2 H+ + Hydroxymethylglutaryl-CoA + 2 NADPH  (cytoplasm)
   MetaNetX MNXR2981

Subsystem: Cholesterol metabolism